One subsystem of AGORA2 Clostridium cadaveris AGR2141, a genome-scale metabolic model of Clostridium cadaveris AGR2141, version 2.01: 10 reactions and 14 genes.

reaction | equation | compartment | EC | gene rule | PMID
2-Hydroxybutyrate:NAD+ Oxidoreductase | 2-Hydroxybutyrate + NAD+ <-> 2-Oxobutanoate + H+ + NADH | cytosol | 1.1.1.27 | g.208696.CDS.113 or g.208696.CDS.2016 | -
2-Oxobutanoate formate lyase | 2-Oxobutanoate + CoA -> Formate + Propanoyl-CoA | cytosol | 2.3.1.54 | g.208696.CDS.773 or g.208696.CDS.2135 or g.208696.CDS.693 or g.208696.CDS.539 | -
Phosphate acetyltransferase | phosphate + Propanoyl-CoA -> CoA + Propanoyl phosphate | cytosol | 2.3.1.8 | g.208696.CDS.1596 | -
Propionate kinase | ADP + Propanoyl phosphate <-> ATP + Propionate | cytosol | 2.7.2.1 | g.208696.CDS.1729 | -
S 2 Methyl 3 oxopropanoyl CoA pyruvate carboxyltransferase | (S)-methylmalonyl-CoA(5-) + Pyruvate <-> Oxaloacetate + Propanoyl-CoA | cytosol | - | g.208696.CDS.1739 | -
Malonyl CoA pyruvate carboxytransferase | Malonyl-CoA + Pyruvate <-> Acetyl-CoA + Oxaloacetate | cytosol | - | g.208696.CDS.1739 | -
Acetoacetyl Coenzyme A:Acetate Coa-Transferase | Acetoacetate + ATP + CoA -> Acetoacetyl-CoA + AMP + Diphosphate | cytosol | 6.2.1.16 | (g.208696.CDS.2615 or g.208696.CDS.2420 or g.208696.CDS.317 or g.208696.CDS.2265) and unknown gene | -
Methylmalonyl-CoA mutase | Succinyl-CoA <-> (R)-methylmalonyl-CoA(5-) | cytosol | 5.4.99.2 | - | -
methylmalonyl-CoA epimerase | (R)-methylmalonyl-CoA(5-) <-> (S)-methylmalonyl-CoA(5-) | cytosol | 5.1.99.1 | - | -
3-Oxopropanoate:NADP+ oxidoreductase (decarboxylating, CoA-acetylating) | CoA + 3-oxopropanoate + NADP+ <-> H+ + Malonyl-CoA + NADPH | cytosol | - | g.208696.CDS.1508 | -

Subsystem: Propanoate metabolism